One subsystem of EMBL GEMs Maribacter forsetii DSM 18668, a genome-scale metabolic model of Maribacter forsetii DSM 18668: 126 reactions and 42 genes.
The model file names no subsystems; reactions are grouped by the subsystem or pathway that their identifiers have in BiGG, VMH, KEGG or MetaCyc, so a group may be only a fragment of its pathway.

- Acetoacetyl-ACP + H+ + NADPH ⇌ (3R)-3-Hydroxyacyl-[acyl-carrier protein] + NADP+ in the cytosol. 3-oxoacyl-[acyl-carrier-protein] reductase (n-C4:0) (EC 1.1.1.100), encoded by WP_036153649.1 or WP_036154209.1 or WP_036155635.1 or WP_036156637.1 or WP_036156680.1 or WP_036157502.1.
- (3R)-3-Hydroxyacyl-[acyl-carrier protein] → But-2-enoyl-[acyl-carrier protein] + H2O in the cytosol. 3-hydroxyacyl-[acyl-carrier-protein] dehydratase (n-C4:0) (EC 4.2.1.58), encoded by WP_036154734.1.
- But-2-enoyl-[acyl-carrier protein] + H+ + NADH → Butyryl-ACP (n-C4:0ACP) + NAD+ in the cytosol. Enoyl-[acyl-carrier-protein] reductase (NADH) (n-C4:0) (EC 2.3.1.-), encoded by WP_036154887.1 or WP_036155811.1.
- Butyryl-ACP (n-C4:0ACP) + H+ + Malonyl-[acyl-carrier protein] → 3-Oxohexanoyl-[acyl-carrier protein] + Acyl carrier protein + CO2 in the cytosol. 3-oxoacyl-[acyl-carrier-protein] synthase (n-C6:0) (EC 2.3.1.86), encoded by WP_036150611.1 or WP_036157474.1.
- 3-Oxohexanoyl-[acyl-carrier protein] + H+ + NADPH ⇌ (R)-3-Hydroxyhexanoyl-[acyl-carrier protein] + NADP+ in the cytosol. 3-oxoacyl-[acyl-carrier-protein] reductase (n-C6:0) (EC 2.3.1.86), encoded by WP_036153649.1 or WP_036154209.1 or WP_036155635.1 or WP_036156637.1 or WP_036156680.1 or WP_036157502.1.
- (R)-3-Hydroxyhexanoyl-[acyl-carrier protein] → H2O + Trans-Hex-2-enoyl-[acyl-carrier protein] in the cytosol. 3-hydroxyacyl-[acyl-carrier-protein] dehydratase (n-C6:0) (EC 4.2.1.59), encoded by WP_036154734.1.
- H+ + NADH + Trans-Hex-2-enoyl-[acyl-carrier protein] → Hexanoyl-ACP (n-C6:0ACP) + NAD+ in the cytosol. Enoyl-[acyl-carrier-protein] reductase (NADH) (n-C6:0) (EC 2.3.1.-), encoded by WP_036154887.1 or WP_036155811.1.
- H+ + Hexanoyl-ACP (n-C6:0ACP) + Malonyl-[acyl-carrier protein] → 3-Oxooctanoyl-[acyl-carrier protein] + Acyl carrier protein + CO2 in the cytosol. 3-oxoacyl-[acyl-carrier-protein] synthase (n-C8:0) (EC 2.3.1.86), encoded by WP_036150611.1 or WP_036157474.1.
- 3-Oxooctanoyl-[acyl-carrier protein] + H+ + NADPH ⇌ (R)-3-Hydroxyoctanoyl-[acyl-carrier protein] + NADP+ in the cytosol. 3-oxoacyl-[acyl-carrier-protein] reductase (n-C8:0) (EC 2.3.1.86), encoded by WP_036153649.1 or WP_036154209.1 or WP_036155635.1 or WP_036156637.1 or WP_036156680.1 or WP_036157502.1.
- (R)-3-Hydroxyoctanoyl-[acyl-carrier protein] → H2O + Trans-Oct-2-enoyl-[acyl-carrier protein] in the cytosol. 3-hydroxyacyl-[acyl-carrier-protein] dehydratase (n-C8:0) (EC 4.2.1.59), encoded by WP_036154734.1.
- H+ + NADH + Trans-Oct-2-enoyl-[acyl-carrier protein] → NAD+ + Octanoyl-ACP (n-C8:0ACP) in the cytosol. Enoyl-[acyl-carrier-protein] reductase (NADH) (n-C8:0) (EC 2.3.1.-), encoded by WP_036154887.1 or WP_036155811.1.
- H+ + Malonyl-[acyl-carrier protein] + Octanoyl-ACP (n-C8:0ACP) → 3-Oxodecanoyl-[acyl-carrier protein] + Acyl carrier protein + CO2 in the cytosol. 3-oxoacyl-[acyl-carrier-protein] synthase (n-C10:0) (EC 2.3.1.86), encoded by WP_036150611.1 or WP_036157474.1.
- 3-Oxodecanoyl-[acyl-carrier protein] + H+ + NADPH ⇌ (R)-3-Hydroxydecanoyl-[acyl-carrier protein] + NADP+ in the cytosol. 3-oxoacyl-[acyl-carrier-protein] reductase (n-C10:0) (EC 2.3.1.86), encoded by WP_036153649.1 or WP_036154209.1 or WP_036155635.1 or WP_036156637.1 or WP_036156680.1 or WP_036157502.1.
- (R)-3-Hydroxydecanoyl-[acyl-carrier protein] → H2O + Trans-Dec-2-enoyl-[acyl-carrier protein] in the cytosol. 3-hydroxyacyl-[acyl-carrier-protein] dehydratase (n-C10:0) (EC 4.2.1.59), encoded by WP_036154734.1.
- H+ + NADH + Trans-Dec-2-enoyl-[acyl-carrier protein] → Decanoyl-ACP (n-C10:0ACP) + NAD+ in the cytosol. Enoyl-[acyl-carrier-protein] reductase (NADH) (n-C10:0) (EC 2.3.1.-), encoded by WP_036154887.1 or WP_036155811.1.
- Decanoyl-ACP (n-C10:0ACP) + H+ + Malonyl-[acyl-carrier protein] → 3-Oxododecanoyl-[acyl-carrier protein] + Acyl carrier protein + CO2 in the cytosol. 3-oxoacyl-[acyl-carrier-protein] synthase (n-C12:0) (EC 2.3.1.86), encoded by WP_036150611.1 or WP_036157474.1.
- 3-Oxododecanoyl-[acyl-carrier protein] + H+ + NADPH ⇌ (R)-3-Hydroxydodecanoyl-[acyl-carrier protein] + NADP+ in the cytosol. 3-oxoacyl-[acyl-carrier-protein] reductase (n-C12:0) (EC 2.3.1.86), encoded by WP_036153649.1 or WP_036154209.1 or WP_036155635.1 or WP_036156637.1 or WP_036156680.1 or WP_036157502.1.
- (R)-3-Hydroxydodecanoyl-[acyl-carrier protein] → H2O + Trans-Dodec-2-enoyl-[acyl-carrier protein] in the cytosol. 3-hydroxyacyl-[acyl-carrier-protein] dehydratase (n-C12:0) (EC 4.2.1.59), encoded by WP_036154734.1.
- H+ + NADH + Trans-Dodec-2-enoyl-[acyl-carrier protein] → Dodecanoyl-ACP (n-C12:0ACP) + NAD+ in the cytosol. Enoyl-[acyl-carrier-protein] reductase (NADH) (n-C12:0) (EC 2.3.1.-), encoded by WP_036154887.1 or WP_036155811.1.
- Dodecanoyl-ACP (n-C12:0ACP) + H+ + Malonyl-[acyl-carrier protein] → 3-Oxotetradecanoyl-[acyl-carrier protein] + Acyl carrier protein + CO2 in the cytosol. 3-oxoacyl-[acyl-carrier-protein] synthase (n-C14:0) (EC 2.3.1.86), encoded by WP_036150611.1 or WP_036157474.1.
- 3-Oxotetradecanoyl-[acyl-carrier protein] + H+ + NADPH ⇌ (R)-3-Hydroxytetradecanoyl-[acyl-carrier protein] + NADP+ in the cytosol. 3-oxoacyl-[acyl-carrier-protein] reductase (n-C14:0) (EC 2.3.1.86), encoded by WP_036153649.1 or WP_036154209.1 or WP_036155635.1 or WP_036156637.1 or WP_036156680.1 or WP_036157502.1.
- (R)-3-Hydroxytetradecanoyl-[acyl-carrier protein] → H2O + Trans-Tetradec-2-enoyl-[acyl-carrier protein] in the cytosol. 3-hydroxyacyl-[acyl-carrier-protein] dehydratase (n-C14:0) (EC 4.2.1.59), encoded by WP_036154734.1.
- H+ + NADH + Trans-Tetradec-2-enoyl-[acyl-carrier protein] → Myristoyl-ACP (n-C14:0ACP) + NAD+ in the cytosol. Enoyl-[acyl-carrier-protein] reductase (NADH) (n-C14:0) (EC 2.3.1.-), encoded by WP_036154887.1 or WP_036155811.1.
- H+ + Malonyl-[acyl-carrier protein] + Myristoyl-ACP (n-C14:0ACP) → 3-Oxohexadecanoyl-[acyl-carrier protein] + Acyl carrier protein + CO2 in the cytosol. 3-oxoacyl-[acyl-carrier-protein] synthase (n-C16:0) (EC 2.3.1.86), encoded by WP_036150611.1 or WP_036157474.1.
- 3-Oxohexadecanoyl-[acyl-carrier protein] + H+ + NADPH ⇌ R-3-hydroxypalmitoyl-[acyl-carrier protein] + NADP+ in the cytosol. 3-oxoacyl-[acyl-carrier-protein] reductase (n-C16:0) (EC 2.3.1.86), encoded by WP_036153649.1 or WP_036154209.1 or WP_036155635.1 or WP_036156637.1 or WP_036156680.1 or WP_036157502.1.
- R-3-hydroxypalmitoyl-[acyl-carrier protein] → H2O + Trans-Hexadec-2-enoyl-[acyl-carrier protein] in the cytosol. 3-hydroxyacyl-[acyl-carrier-protein] dehydratase (n-C16:0) (EC 4.2.1.59), encoded by WP_036154734.1.
- H+ + NADH + Trans-Hexadec-2-enoyl-[acyl-carrier protein] → NAD+ + Palmitoyl-ACP (n-C16:0ACP) in the cytosol. Enoyl-[acyl-carrier-protein] reductase (NADH) (n-C16:0) (EC 1.3.1.9), encoded by WP_036154887.1 or WP_036155811.1.
- H+ + Malonyl-[acyl-carrier protein] + Palmitoyl-ACP (n-C16:0ACP) → 3-Oxooctadecanoyl-[acyl-carrier protein] + Acyl carrier protein + CO2 in the cytosol. 3-oxoacyl-[acyl-carrier-protein] synthase (n-C18:0) (EC 2.3.1.41), encoded by WP_036150611.1 or WP_036157474.1.
- 3-Oxooctadecanoyl-[acyl-carrier protein] + H+ + NADPH ⇌ (R)-3-Hydroxyoctadecanoyl-[acyl-carrier protein] + NADP+ in the cytosol. 3-oxoacyl-[acyl-carrier-protein] reductase (n-C18:0) (EC 1.1.1.100), encoded by WP_036153649.1 or WP_036154209.1 or WP_036155635.1 or WP_036156637.1 or WP_036156680.1 or WP_036157502.1.
- (R)-3-Hydroxyoctadecanoyl-[acyl-carrier protein] → H2O + Trans-octadec-2-enoyl-[acyl-carrier protein] in the cytosol. 3-hydroxyacyl-[acyl-carrier-protein] dehydratase (n-C18:0) (EC 4.2.1.61), encoded by WP_036154734.1.
- H+ + NADH + Trans-octadec-2-enoyl-[acyl-carrier protein] → NAD+ + Octadecanoyl-ACP (n-C18:0ACP) in the cytosol. Enoyl-[acyl-carrier-protein] reductase (NADH) (n-C18:0) (EC 1.3.1.9), encoded by WP_036154887.1 or WP_036155811.1.
- H+ + NADPH + Trans-octadec-2-enoyl-[acyl-carrier protein] → NADP+ + Octadecanoyl-ACP (n-C18:0ACP) in the cytosol. Enoyl-[acyl-carrier-protein] reductase (NADPH) (n-C18:0) (EC 1.3.1.10), encoded by WP_036154887.1.
- Acyl carrier protein + ATP + Tetradecanoate (n-C14:0) → AMP + Myristoyl-ACP (n-C14:0ACP) + Diphosphate in the cytosol. Acyl-[acyl-carrier-protein] synthetase (n-C14:0) (EC 6.2.1.20), no gene assigned.
- H2O + Myristoyl-ACP (n-C14:0ACP) → Acyl carrier protein + H+ + Tetradecanoate (n-C14:0) in the cytosol. Fatty-acyl-ACP hydrolase (EC 3.1.2.14), encoded by WP_036154778.1.
- Acyl carrier protein + ATP + Tetradecenoate (n-C14:1) → AMP + Diphosphate + Cis-tetradec-7-enoyl-[acyl-carrier protein] (n-C14:1) in the cytosol. Acyl-[acyl-carrier-protein] synthetase  (n-C14:1) (EC 6.2.1.20), no gene assigned.
- H+ + Malonyl-[acyl-carrier protein] + Cis-tetradec-7-enoyl-[acyl-carrier protein] (n-C14:1) → 3-oxo-cis-palm-9-eoyl-[acyl-carrier protein] + Acyl carrier protein + CO2 in the cytosol. 3-oxoacyl-[acyl-carrier-protein] synthase (n-C16:1) (EC 2.3.1.41), encoded by WP_036150611.1 or WP_036157474.1.
- 3-oxo-cis-palm-9-eoyl-[acyl-carrier protein] + H+ + NADPH → (R)-3-hydroxy-cis-palm-9-eoyl-[acyl-carrier protein] + NADP+ in the cytosol. 3-oxoacyl-[acyl-carrier-protein] reductase (n-C16:1) (EC 1.1.1.100), encoded by WP_036153649.1 or WP_036154209.1 or WP_036155635.1 or WP_036156637.1 or WP_036156680.1 or WP_036157502.1.
- (R)-3-hydroxy-cis-palm-9-eoyl-[acyl-carrier protein] → H2O + Trans-3-cis-9-palmitoleoyl-[acyl-carrier protein] in the cytosol. 3-hydroxyacyl-[acyl-carrier-protein] dehydratase (n-C16:1) (EC 4.2.1.61), encoded by WP_036154734.1.
- H+ + NADH + Trans-3-cis-9-palmitoleoyl-[acyl-carrier protein] → Cis-hexadec-9-enoyl-[acyl-carrier protein] (n-C16:1) + NAD+ in the cytosol. Enoyl-[acyl-carrier-protein] reductase (NADH) (n-C16:1) (EC 1.3.1.9), encoded by WP_036154887.1 or WP_036155811.1.
- H+ + Cis-hexadec-9-enoyl-[acyl-carrier protein] (n-C16:1) + Malonyl-[acyl-carrier protein] → 3-oxo-cis-vacc-11-enoyl-[acyl-carrier protein] + Acyl carrier protein + CO2 in the cytosol. 3-oxoacyl-[acyl-carrier-protein] synthase (n-C18:1) (EC 2.3.1.179), encoded by WP_036150611.1 or WP_036157474.1.
- 3-oxo-cis-vacc-11-enoyl-[acyl-carrier protein] + H+ + NADPH → (R)-3-hydroxy-cis-vacc-11-enoyl-[acyl-carrier protein] + NADP+ in the cytosol. 3-oxoacyl-[acyl-carrier-protein] reductase (n-C18:1) (EC 1.1.1.100), encoded by WP_036153649.1 or WP_036154209.1 or WP_036155635.1 or WP_036156637.1 or WP_036156680.1 or WP_036157502.1.
- (R)-3-hydroxy-cis-vacc-11-enoyl-[acyl-carrier protein] → H2O + Trans-3-cis-11-vacceoyl-[acyl-carrier protein] in the cytosol. 3-hydroxyacyl-[acyl-carrier-protein] dehydratase (n-C18:1) (EC 4.2.1.61), encoded by WP_036154734.1.
- H+ + NADH + Trans-3-cis-11-vacceoyl-[acyl-carrier protein] → NAD+ + Cis-octadec-11-enoyl-[acyl-carrier protein] (n-C18:1) in the cytosol. Enoyl-[acyl-carrier-protein] reductase (NADH) (n-C18:1) (EC 1.3.1.9), encoded by WP_036154887.1 or WP_036155811.1.
- H+ + NADPH + Trans-3-cis-11-vacceoyl-[acyl-carrier protein] → NADP+ + Cis-octadec-11-enoyl-[acyl-carrier protein] (n-C18:1) in the cytosol. Enoyl-[acyl-carrier-protein] reductase (NADPH) (n-C18:1) (EC 1.3.1.10), encoded by WP_036154887.1.
- Acyl carrier protein + ATP + Hexadecenoate (n-C16:1) → AMP + Cis-hexadec-9-enoyl-[acyl-carrier protein] (n-C16:1) + Diphosphate in the cytosol. Acyl-[acyl-carrier-protein] synthetase  (n-C16:1), no gene assigned.
- H2O + Cis-hexadec-9-enoyl-[acyl-carrier protein] (n-C16:1) → Acyl carrier protein + H+ + Hexadecenoate (n-C16:1) in the cytosol. Fatty-acyl-ACP hydrolase (EC 3.1.2.14), encoded by WP_036154778.1.
- Acyl carrier protein + ATP + Octadecenoate (n-C18:1) → AMP + Cis-octadec-11-enoyl-[acyl-carrier protein] (n-C18:1) + Diphosphate in the cytosol. Acyl-[acyl-carrier-protein] synthetase  (n-C18:1), no gene assigned.
- Acyl carrier protein + ATP + Octadecanoate (n-C18:0) → AMP + Octadecanoyl-ACP (n-C18:0ACP) + Diphosphate in the cytosol. Acyl-[acyl-carrier-protein] synthetase  (n-C18:0) (EC 6.2.1.20), no gene assigned.
- Acyl carrier protein + ATP + Dodecanoate (n-C12:0) → AMP + Dodecanoyl-ACP (n-C12:0ACP) + Diphosphate in the cytosol. Acyl-[acyl-carrier-protein] synthetase  (n-C12:0) (EC 6.2.1.), no gene assigned.
- Dodecanoyl-ACP (n-C12:0ACP) + H2O → Acyl carrier protein + Dodecanoate (n-C12:0) + H+ in the cytosol. Fatty-acyl-ACP hydrolase (EC 3.1.2.21), encoded by WP_036154778.1.
- Acyl carrier protein + ATP + Decanoate (n-C10:0) → AMP + Decanoyl-ACP (n-C10:0ACP) + Diphosphate in the cytosol. Acyl-[acyl-carrier-protein] synthetase  (n-C10:0) (EC 6.2.1.20), no gene assigned.
- Decanoyl-ACP (n-C10:0ACP) + H2O → Acyl carrier protein + Decanoate (n-C10:0) + H+ in the cytosol. Fatty-acyl-ACP hydrolase (EC 3.1.2.21), encoded by WP_036154778.1.
- Acyl carrier protein + ATP + Octanoate (n-C8:0) → AMP + Octanoyl-ACP (n-C8:0ACP) + Diphosphate in the cytosol. Acyl-[acyl-carrier-protein] synthetase  (n-C8:0) (EC 6.2.1.), no gene assigned.
- H2O + Octanoyl-ACP (n-C8:0ACP) → Acyl carrier protein + H+ + Octanoate (n-C8:0) in the cytosol. Fatty-acyl-ACP hydrolase (EC 3.1.2.21), encoded by WP_036154778.1.
- H+ + NADPH + Trans-3-cis-9-palmitoleoyl-[acyl-carrier protein] → Cis-hexadec-9-enoyl-[acyl-carrier protein] (n-C16:1) + NADP+ in the cytosol. Enoyl-[acyl-carrier-protein] reductase (NADPH) (n-C16:1) (EC 1.3.1.10), encoded by WP_036154887.1.
- H2O + Cis-tetradec-7-enoyl-[acyl-carrier protein] (n-C14:1) → Acyl carrier protein + H+ + Tetradecenoate (n-C14:1) in the cytosol. Fatty-acyl-ACP hydrolase (EC 3.1.2.14), encoded by WP_036154778.1.
- H2O + Palmitoyl-ACP (n-C16:0ACP) → Acyl carrier protein + H+ + Hexadecanoate (n-C16:0) in the cytosol. Fatty-acyl-ACP hydrolase (EC 3.1.2.14), encoded by WP_036154778.1.
- H+ + NADPH + Trans-Hexadec-2-enoyl-[acyl-carrier protein] → NADP+ + Palmitoyl-ACP (n-C16:0ACP) in the cytosol. Enoyl-[acyl-carrier-protein] reductase (NADPH) (n-C16:0) (EC 1.3.1.10), encoded by WP_036154887.1.
- H+ + NADPH + Trans-Tetradec-2-enoyl-[acyl-carrier protein] → Myristoyl-ACP (n-C14:0ACP) + NADP+ in the cytosol. Enoyl-[acyl-carrier-protein] reductase (NADPH) (n-C14:0) (EC 2.3.1.86), encoded by WP_036154887.1.
- H+ + NADPH + Trans-Dodec-2-enoyl-[acyl-carrier protein] → Dodecanoyl-ACP (n-C12:0ACP) + NADP+ in the cytosol. Enoyl-[acyl-carrier-protein] reductase (NADPH) (n-C12:0) (EC 2.3.1.86), encoded by WP_036154887.1.
- H+ + NADPH + Trans-Dec-2-enoyl-[acyl-carrier protein] → Decanoyl-ACP (n-C10:0ACP) + NADP+ in the cytosol. Enoyl-[acyl-carrier-protein] reductase (NADPH) (n-C10:0) (EC 2.3.1.86), encoded by WP_036154887.1.
- Trans-Dec-2-enoyl-[acyl-carrier protein] ⇌ Cis-dec-3-enoyl-[acyl-carrier protein] (n-C10:1) in the cytosol. Trans-2-decenoyl-ACP isomerase, no gene assigned.
- Cis-dec-3-enoyl-[acyl-carrier protein] (n-C10:1) + H+ + Malonyl-[acyl-carrier protein] → 3-oxo-cis-dodec-5-enoyl-[acyl-carrier protein] + Acyl carrier protein + CO2 in the cytosol. 3-oxoacyl-[acyl-carrier-protein] synthase (n-C12:1) (EC 2.3.1.41), encoded by WP_036150611.1 or WP_036157474.1.
- 3-oxo-cis-dodec-5-enoyl-[acyl-carrier protein] + H+ + NADPH → (R)-3-hydroxy-cis-dodec-5-enoyl-[acyl-carrier protein] + NADP+ in the cytosol. 3-oxoacyl-[acyl-carrier-protein] reductase (n-C12:1) (EC 1.1.1.100), encoded by WP_036153649.1 or WP_036154209.1 or WP_036155635.1 or WP_036156637.1 or WP_036156680.1 or WP_036157502.1.
- (R)-3-hydroxy-cis-dodec-5-enoyl-[acyl-carrier protein] → H2O + Trans-3-cis-5-dodecenoyl-[acyl-carrier protein] in the cytosol. 3-hydroxyacyl-[acyl-carrier-protein] dehydratase (n-C12:1) (EC 4.2.1.61), encoded by WP_036154734.1.
- H+ + NADH + Trans-3-cis-5-dodecenoyl-[acyl-carrier protein] → Cis-dodec-5-enoyl-[acyl-carrier protein] (n-C12:1) + NAD+ in the cytosol. Enoyl-[acyl-carrier-protein] reductase (NADH) (n-C12:1) (EC 1.3.1.9), encoded by WP_036154887.1 or WP_036155811.1.
- Cis-dodec-5-enoyl-[acyl-carrier protein] (n-C12:1) + H+ + Malonyl-[acyl-carrier protein] → 3-oxo-cis-myristol-7-eoyl-[acyl-carrier protein] + Acyl carrier protein + CO2 in the cytosol. 3-oxoacyl-[acyl-carrier-protein] synthase (n-C14:1) (EC 2.3.1.41), encoded by WP_036150611.1 or WP_036157474.1.
- 3-oxo-cis-myristol-7-eoyl-[acyl-carrier protein] + H+ + NADPH → (R)-3-hydroxy-cis-myristol-7-eoyl-[acyl-carrier protein] + NADP+ in the cytosol. 3-oxoacyl-[acyl-carrier-protein] reductase (n-C14:1) (EC 1.1.1.100), encoded by WP_036153649.1 or WP_036154209.1 or WP_036155635.1 or WP_036156637.1 or WP_036156680.1 or WP_036157502.1.
- (R)-3-hydroxy-cis-myristol-7-eoyl-[acyl-carrier protein] → H2O + Trans-3-cis-7-myristoleoyl-[acyl-carrier protein] in the cytosol. 3-hydroxyacyl-[acyl-carrier-protein] dehydratase (n-C14:1) (EC 4.2.1.61), encoded by WP_036154734.1.
- H+ + NADH + Trans-3-cis-7-myristoleoyl-[acyl-carrier protein] → NAD+ + Cis-tetradec-7-enoyl-[acyl-carrier protein] (n-C14:1) in the cytosol. Enoyl-[acyl-carrier-protein] reductase (NADH) (n-C14:1) (EC 1.3.1.9), encoded by WP_036154887.1 or WP_036155811.1.
- H+ + NADPH + Trans-3-cis-7-myristoleoyl-[acyl-carrier protein] → NADP+ + Cis-tetradec-7-enoyl-[acyl-carrier protein] (n-C14:1) in the cytosol. Enoyl-[acyl-carrier-protein] reductase (NADPH) (n-C14:1) (EC 1.3.1.10), encoded by WP_036154887.1.
- H+ + NADPH + Trans-3-cis-5-dodecenoyl-[acyl-carrier protein] → Cis-dodec-5-enoyl-[acyl-carrier protein] (n-C12:1) + NADP+ in the cytosol. Enoyl-[acyl-carrier-protein] reductase (NADPH) (n-C12:1) (EC 1.3.1.10), encoded by WP_036154887.1.
- H+ + NADPH + Trans-Oct-2-enoyl-[acyl-carrier protein] → NADP+ + Octanoyl-ACP (n-C8:0ACP) in the cytosol. Enoyl-[acyl-carrier-protein] reductase (NADPH) (n-C8:0) (EC 2.3.1.86), encoded by WP_036154887.1.
- H+ + NADPH + Trans-Hex-2-enoyl-[acyl-carrier protein] → Hexanoyl-ACP (n-C6:0ACP) + NADP+ in the cytosol. Enoyl-[acyl-carrier-protein] reductase (NADPH) (n-C6:0) (EC 2.3.1.86), encoded by WP_036154887.1.
- But-2-enoyl-[acyl-carrier protein] + H+ + NADPH → Butyryl-ACP (n-C4:0ACP) + NADP+ in the cytosol. Enoyl-[acyl-carrier-protein] reductase (NADPH) (n-C4:0) (EC 2.3.1.86), encoded by WP_036154887.1.
- 2 D-Alanine + ATP ⇌ ADP + D-Alanyl-D-alanine + H+ + Phosphate in the cytosol. D-alanine-D-alanine ligase (reversible) (EC 6.3.2.4), encoded by WP_036155996.1.
- D-Alanyl-D-alanine + ATP + UDP-N-acetylmuramoyl-L-alanyl-D-gamma-glutamyl-meso-2,6-diaminopimelate → ADP + H+ + Phosphate + UDP-N-acetylmuramoyl-L-alanyl-D-glutamyl-meso-2,6-diaminopimeloyl-D-alanyl-D-alanine in the cytosol. UDP-N-acetylmuramoyl-L-alanyl-D-glutamyl-meso-2,6-diaminopimeloyl-D-alanyl-D-alanine synthetase (EC 6.3.2.10), encoded by WP_036156382.1.
- Undecaprenyl phosphate + UDP-N-acetylmuramoyl-L-alanyl-D-glutamyl-meso-2,6-diaminopimeloyl-D-alanyl-D-alanine → Undecaprenyl-diphospho-N-acetylmuramoyl-L-alanyl-D-glutamyl-meso-2,6-diaminopimeloyl-D-alanyl-D-alanine + UMP in the cytosol. Phospho-N-acetylmuramoyl-pentapeptide-transferase (meso-2,6-diaminopimelate) (EC 2.7.8.13), encoded by WP_036156187.1.
- UDP-N-acetyl-D-glucosamine + Undecaprenyl-diphospho-N-acetylmuramoyl-L-alanyl-D-glutamyl-meso-2,6-diaminopimeloyl-D-alanyl-D-alanine → H+ + Undecaprenyl-diphospho-N-acetylmuramoyl-(N-acetylglucosamine)-L-ala-D-glu-meso-2,6-diaminopimeloyl-D-ala-D-ala + UDP in the cytosol. UDP-N-acetylglucosamine-N-acetylmuramyl-(pentapeptide)pyrophosphoryl-undecaprenol N-acetylglucosamine transferase (EC 2.4.1.227), encoded by WP_036156181.1.
- Ethanolamine → Acetaldehyde + Ammonium in the cytosol. Ethanolamine ammonia-lyase (EC 4.3.1.7), encoded by WP_036152275.1 and WP_036152278.1.
- ATP [cytosol] + CoA [cytosol] + Decanoate (n-C10:0) [periplasm] + H+ [periplasm] → AMP [cytosol] + Decanoyl-CoA (n-C10:0CoA) [cytosol] + H+ [cytosol] + Diphosphate [cytosol]. Fatty-acid-CoA ligase (decanoate transport via vectoral Co-A coupling), encoded by WP_036155069.1.
- Decanoyl-CoA (n-C10:0CoA) + H2O → CoA + Decanoate (n-C10:0) + H+ in the cytosol. Fatty-acid-CoA thioesterase (decanoate) (EC 3.1.2.2), encoded by WP_036155572.1 or WP_036155627.1.
- ATP [cytosol] + CoA [cytosol] + Dodecanoate (n-C12:0) [periplasm] + H+ [periplasm] → AMP [cytosol] + Dodecanoyl-CoA (n-C12:0CoA) [cytosol] + H+ [cytosol] + Diphosphate [cytosol]. Fatty-acid-CoA ligase (dodecanoate transport via vectoral Co-A coupling), encoded by WP_036155069.1.
- Dodecanoyl-CoA (n-C12:0CoA) + H2O → CoA + Dodecanoate (n-C12:0) + H+ in the cytosol. Fatty-acid-CoA thioesterase (dodecanoate) (EC 3.1.2.2), encoded by WP_036155572.1 or WP_036155627.1.
- ATP [cytosol] + CoA [cytosol] + H+ [periplasm] + Tetradecanoate (n-C14:0) [periplasm] → AMP [cytosol] + H+ [cytosol] + Diphosphate [cytosol] + Tetradecanoyl-CoA (n-C14:0CoA) [cytosol]. Fatty-acid-CoA ligase (tetradecanoate transport via vectoral Co-A coupling), encoded by WP_036155069.1.
- H2O + Tetradecanoyl-CoA (n-C14:0CoA) → CoA + H+ + Tetradecanoate (n-C14:0) in the cytosol. Fatty-acid-CoA thioesterase (tetradecanoate) (EC 3.1.2.2), encoded by WP_036151042.1 or WP_036155572.1 or WP_036155627.1.
- ATP [cytosol] + CoA [cytosol] + H+ [periplasm] + Tetradecenoate (n-C14:1) [periplasm] → AMP [cytosol] + H+ [cytosol] + Diphosphate [cytosol] + Tetradecenoyl-CoA (n-C14:1CoA) [cytosol]. Fatty-acid-CoA ligase (tetradecenoate transport via vectoral Co-A coupling), encoded by WP_036155069.1.
- H2O + Tetradecenoyl-CoA (n-C14:1CoA) → CoA + H+ + Tetradecenoate (n-C14:1) in the cytosol. Fatty-acid-CoA thioesterase (tetradecenoate), encoded by WP_036155572.1 or WP_036155627.1.
- ATP [cytosol] + CoA [cytosol] + H+ [periplasm] + Hexadecanoate (n-C16:0) [periplasm] → AMP [cytosol] + H+ [cytosol] + Palmitoyl-CoA (n-C16:0CoA) [cytosol] + Diphosphate [cytosol]. Fatty-acid-CoA ligase (hexadecanoate transport via vectoral Co-A coupling), encoded by WP_036155069.1.
- H2O + Palmitoyl-CoA (n-C16:0CoA) → CoA + H+ + Hexadecanoate (n-C16:0) in the cytosol. Fatty-acid-CoA thioesterase (hexadecanoate) (EC 3.1.2.22), encoded by WP_036151042.1 or WP_036155572.1 or WP_036155627.1.
- ATP [cytosol] + CoA [cytosol] + H+ [periplasm] + Hexadecenoate (n-C16:1) [periplasm] → AMP [cytosol] + H+ [cytosol] + Hexadecenoyl-CoA (n-C16:1CoA) [cytosol] + Diphosphate [cytosol]. Fatty-acid-CoA ligase (hexadecenoate transport via vectoral Co-A coupling), encoded by WP_036155069.1.
- H2O + Hexadecenoyl-CoA (n-C16:1CoA) → CoA + H+ + Hexadecenoate (n-C16:1) in the cytosol. Fatty-acid-CoA thioesterase (hexadecenoate), encoded by WP_036151042.1 or WP_036155572.1 or WP_036155627.1.
- ATP [cytosol] + CoA [cytosol] + H+ [periplasm] + Octadecanoate (n-C18:0) [periplasm] → AMP [cytosol] + H+ [cytosol] + Diphosphate [cytosol] + Stearoyl-CoA (n-C18:0CoA) [cytosol]. Fatty-acid-CoA ligase (octadecanoate transport via vectoral Co-A coupling), encoded by WP_036155069.1.
- H2O + Stearoyl-CoA (n-C18:0CoA) → CoA + H+ + Octadecanoate (n-C18:0) in the cytosol. Fatty-acid-CoA thioesterase (octadecanoate) (EC 3.1.2.2), encoded by WP_036155572.1 or WP_036155627.1.
- ATP [cytosol] + CoA [cytosol] + H+ [periplasm] + Octadecenoate (n-C18:1) [periplasm] → AMP [cytosol] + H+ [cytosol] + Octadecenoyl-CoA (n-C18:1CoA) [cytosol] + Diphosphate [cytosol]. Fatty-acid-CoA ligase (octadecenoate transport via vectoral Co-A coupling), encoded by WP_036155069.1.
- H2O + Octadecenoyl-CoA (n-C18:1CoA) → CoA + H+ + Octadecenoate (n-C18:1) in the cytosol. Fatty-acid-CoA thioesterase (octadecenoate), encoded by WP_036155572.1 or WP_036155627.1.
- ATP [cytosol] + CoA [cytosol] + H+ [periplasm] + Hexanoate (n-C6:0) [periplasm] → AMP [cytosol] + H+ [cytosol] + Hexanoyl-CoA (n-C6:0CoA) [cytosol] + Diphosphate [cytosol]. Fatty-acid-CoA ligase (hexanoate transport via vectoral Co-A coupling), encoded by WP_036155069.1.
- H2O + Hexanoyl-CoA (n-C6:0CoA) → CoA + H+ + Hexanoate (n-C6:0) in the cytosol. Fatty-acid-CoA thioesterase (hexanoate), encoded by WP_036155572.1 or WP_036155627.1.
- ATP [cytosol] + CoA [cytosol] + H+ [periplasm] + Octanoate (n-C8:0) [periplasm] → AMP [cytosol] + H+ [cytosol] + Octanoyl-CoA (n-C8:0CoA) [cytosol] + Diphosphate [cytosol]. Fatty-acid-CoA ligase (octanoate transport via vectoral Co-A coupling), encoded by WP_036155069.1.
- H2O + Octanoyl-CoA (n-C8:0CoA) → CoA + H+ + Octanoate (n-C8:0) in the cytosol. Fatty-acid-CoA thioesterase (octanoate), encoded by WP_036155572.1 or WP_036155627.1.
- Acetyl-CoA + D-Glucosamine 1-phosphate → N-Acetyl-D-glucosamine 1-phosphate + CoA + H+ in the cytosol. Glucosamine-1-phosphate N-acetyltransferase (EC 2.3.1.157), encoded by WP_036155085.1.
- N-Acetyl-D-glucosamine 1-phosphate + H+ + UTP → Diphosphate + UDP-N-acetyl-D-glucosamine in the cytosol. UDP-N-acetylglucosamine diphosphorylase (EC 2.7.7.23), encoded by WP_036155085.1.
- Phosphoenolpyruvate + UDP-N-acetyl-D-glucosamine → Phosphate + UDP-N-acetyl-3-O-(1-carboxyvinyl)-D-glucosamine in the cytosol. UDP-N-acetylglucosamine 1-carboxyvinyltransferase (EC 2.5.1.7), encoded by WP_036154089.1.
- H+ + NADPH + UDP-N-acetyl-3-O-(1-carboxyvinyl)-D-glucosamine → NADP+ + UDP-N-acetylmuramate in the cytosol. UDP-N-acetylenolpyruvoylglucosamine reductase (EC 1.3.1.98), encoded by WP_036156029.1.
- L-Alanine + ATP + UDP-N-acetylmuramate → ADP + H+ + Phosphate + UDP-N-acetylmuramoyl-L-alanine in the cytosol. UDP-N-acetylmuramoyl-L-alanine synthetase (EC 6.3.2.8), encoded by WP_036152094.1 or WP_036156179.1.
- ATP + D-Glutamate + UDP-N-acetylmuramoyl-L-alanine → ADP + H+ + Phosphate + UDP-N-acetylmuramoyl-L-alanyl-D-glutamate in the cytosol. UDP-N-acetylmuramoyl-L-alanyl-D-glutamate synthetase (EC 6.3.2.9), encoded by WP_036156185.1.
- Meso-2,6-Diaminoheptanedioate + ATP + UDP-N-acetylmuramoyl-L-alanyl-D-glutamate → ADP + H+ + Phosphate + UDP-N-acetylmuramoyl-L-alanyl-D-gamma-glutamyl-meso-2,6-diaminopimelate in the cytosol. UDP-N-acetylmuramoyl-L-alanyl-D-glutamyl-meso-2,6-diaminopimelate synthetase (EC 6.3.2.13), encoded by WP_036156189.1.
- CTP + D-Glucose 1-phosphate + H+ ⇌ Diphosphate + CDP-glucose in the cytosol. Alpha-D-glucose cytidylyltransferase (EC 2.7.7.33), encoded by WP_036150929.1.
- CDP-glucose → H2O + CDP-4-dehydro-6-deoxy-D-glucose in the cytosol. CDP glucose 4 6 dehydratase (EC 4.2.1.45), no gene assigned.
- H+ + NADH + CDP-4-dehydro-6-deoxy-D-glucose → H2O + NAD+ + CDP-4-dehydro-3-6-dideoxy-D-glucose in the cytosol. CDP 4 dehydro 6 deoxyglucose reductase, no gene assigned.
- H+ + NADH + CDP-4-dehydro-3-6-dideoxy-D-glucose → NAD+ + CDP-abequose in the cytosol. CDP abequose synthase, no gene assigned.
- DTTP + D-Glucose 1-phosphate + H+ → DTDPglucose + Diphosphate in the cytosol. Glucose-1-phosphate thymidylyltransferase (EC 2.7.7.24), encoded by WP_036150917.1 or WP_036150929.1.
- DTDPglucose → DTDP-4-dehydro-6-deoxy-D-glucose + H2O in the cytosol. DTDPglucose 4,6-dehydratase (EC 4.2.1.46), encoded by WP_036150914.1 or WP_036151423.1.
- DTDP-4-dehydro-6-deoxy-D-glucose → DTDP-4-dehydro-6-deoxy-L-mannose in the cytosol. DTDP-4-dehydrorhamnose 3,5-epimerase (EC 5.1.3.13), encoded by WP_036150920.1.
- DTDP-4-dehydro-6-deoxy-L-mannose + H+ + NADPH → DTDP-L-rhamnose + NADP+ in the cytosol. DTDP-4-dehydrorhamnose reductase (EC 1.1.1.133), encoded by WP_036150923.1.
- D-Glucose 1-phosphate + H+ + UTP → Diphosphate + UDPglucose in the cytosol. UTP-glucose-1-phosphate uridylyltransferase (irreversible) (EC 2.7.7.9), no gene assigned.
- H2O + 2 NAD+ + UDPglucose → 3 H+ + 2 NADH + UDP-D-glucuronate in the cytosol. UDPglucose 6-dehydrogenase (EC 1.1.1.22), encoded by WP_036153550.1.
- D-Fructose 6-phosphate + L-Glutamine → D-Glucosamine 6-phosphate + L-Glutamate in the cytosol. Glutamine-fructose-6-phosphate transaminase (EC 2.6.1.16), encoded by WP_036157215.1.
- D-Glucosamine 1-phosphate ⇌ D-Glucosamine 6-phosphate in the cytosol. Phosphoglucosamine mutase (EC 5.4.2.10), no gene assigned.
- D-Glutamate ⇌ L-Glutamate in the cytosol. Glutamate racemase (EC 5.1.1.3), encoded by WP_036156358.1.
- Acetyl-CoA + Undecaprenyl diphosphate galactose-rhamnose-mannose-abequose → CoA + Undecaprenyl diphosphate galactose-rhamnose-mannose-abequose-acetyl in the cytosol. O-antigen Acetyl-Transferase, no gene assigned.
- H2O + Undecaprenyl diphosphate → H+ + Phosphate + Undecaprenyl phosphate in the cytosol. Undecaprenyl-diphosphatase, encoded by WP_036157079.1.
- Undecaprenyl phosphate + Uridine 5''-diphospho-{beta}-4-deoxy-4-amino-L-arabinose → Undecaprenyl phosphate-4-amino-4-deoxy-L-arabinose + UDP in the cytosol. Undecaprenyl phosphate 4-amino-4-deoxy L-arabinose synthase, encoded by WP_036155090.1.
- H2O + Undecaprenyl diphosphate → H+ + Phosphate + Undecaprenyl phosphate in the extracellular space. Undecaprenyl-diphosphatase (periplasm), encoded by WP_036157079.1.
- GDP-D-mannose + H2O → GMP + 2 H+ + D-Mannose 1-phosphate in the cytosol. GDP-mannose phyrophosphatase (EC 3.6.1.21), encoded by WP_036155308.1.
- GDP + H+ + D-Mannose 1-phosphate → GDP-D-mannose + Phosphate in the cytosol. Mannose-1-phosphate guanylyltransferase (GDP) (EC 2.7.7.22), encoded by WP_036156368.1.

Genes: WP_036154734.1, WP_036153649.1, WP_036154209.1, WP_036155635.1, WP_036156637.1, WP_036156680.1, WP_036157502.1, WP_036150611.1, WP_036157474.1, WP_036155996.1, WP_036154887.1, WP_036155811.1, WP_036152275.1, WP_036152278.1, WP_036154778.1, WP_036155572.1, WP_036155627.1, WP_036151042.1, WP_036155069.1, WP_036155085.1, WP_036150929.1, WP_036150917.1, WP_036155308.1, WP_036157215.1, WP_036156358.1, WP_036156368.1, WP_036156187.1, WP_036150920.1, WP_036150923.1, WP_036150914.1, WP_036151423.1, WP_036156189.1, WP_036154089.1, WP_036156181.1, WP_036156185.1, WP_036152094.1, WP_036156179.1, WP_036156029.1, WP_036157079.1, WP_036153550.1, WP_036156382.1, WP_036155090.1

Subsystem: Cell Envelope Biosynthesis